Pathway: Lysine degradation - Massilia violaceinigra
KEGG pathway mass00310
Organism: Massilia violaceinigra (Prokaryotes > Bacteria > Betaproteobacteria > Massilia)
Genes are placed on KEGG's reference pathway by orthology. The organism may not use every step.
Only part of this genome's gene assignments is listed here.
Class: Metabolism > Amino acid metabolism

Reactions
- Glutaryl-CoA => Crotonoyl-CoA. Glutaryl-CoA + Electron-transferring flavoprotein <=> Crotonoyl-CoA + Reduced electron-transferring flavoprotein + CO2 (R02488, EC 1.3.8.6). Catalysed by glutaryl-CoA dehydrogenase: CR152_11210.
- Enzyme N6-(dihydrolipoyl)lysine => Enzyme N6-(lipoyl)lysine. Enzyme N6-(dihydrolipoyl)lysine + NAD+ <=> Enzyme N6-(lipoyl)lysine + NADH + H+ (R07618, EC 1.8.1.4). Catalysed by dihydrolipoyl dehydrogenase: CR152_00805.
